Organism: Roseivivax sediminis. Proteins placed by automatic annotation (unreviewed entries).

Sub-pathway: pyridoxal 5'-phosphate from pyridoxine 5'-phosphate
Step 1 of 1: pyridoxal 5'-phosphate synthase (EC 1.4.3.5). Genes: pdxH (SAMN04515678_105262, A0A1I1X7A7)
  pyridoxine 5'-phosphate + O2 = pyridoxal 5'-phosphate + H2O2 [RHEA:15149]
  pyridoxamine 5'-phosphate + O2 + H2O = pyridoxal 5'-phosphate + H2O2 + NH4(+) [RHEA:15817]

Pathway: pyridoxal 5'-phosphate salvage (cofactor metabolism) in Roseivivax sediminis.
